# One carbon pool by folate - Capillimicrobium parvum
KEGG pathway sbae00670
Organism: Capillimicrobium parvum (Prokaryotes > Bacteria > Actinomycetota > Capillimicrobium)
Genes are placed on KEGG's reference pathway by orthology. The organism may not use every step.
Class: Metabolism > Metabolism of cofactors and vitamins

## C1-unit interconversion, prokaryotes (module M00140, complete in this genome)
1) Tetrahydrofolate <=> 5,10-Methylenetetrahydrofolate. 5,10-Methylenetetrahydrofolate + Glycine + H2O <=> Tetrahydrofolate + L-Serine (R00945, EC 2.1.2.1). Catalysed by glycine hydroxymethyltransferase: glyA1_1 (DSM104329_01434), glyA1_2 (DSM104329_03622).
2) 5,10-Methylenetetrahydrofolate <=> 5,10-Methenyltetrahydrofolate. 5,10-Methylenetetrahydrofolate + NADP+ <=> 5,10-Methenyltetrahydrofolate + NADPH (R01220, EC 1.5.1.5). Catalysed by methylenetetrahydrofolate dehydrogenase (NADP+) / methenyltetrahydrofolate cyclohydrolase: folD_1 (DSM104329_00852), folD_2 (DSM104329_05458).
3) 5,10-Methenyltetrahydrofolate <=> 10-Formyltetrahydrofolate. 5,10-Methenyltetrahydrofolate + H2O <=> 10-Formyltetrahydrofolate + H+ (R01655, EC 3.5.4.9). Catalysed by methylenetetrahydrofolate dehydrogenase (NADP+) / methenyltetrahydrofolate cyclohydrolase: folD_1, folD_2.
4) 10-Formyltetrahydrofolate <=> Tetrahydrofolate. Tetrahydrofolate + Formate + ATP <=> ADP + Orthophosphate + 10-Formyltetrahydrofolate (R00943, EC 6.3.4.3). Catalysed by formate--tetrahydrofolate ligase: fhs (DSM104329_00680).

## Further reactions
5-Methyltetrahydrofolate <=> Tetrahydrofolate. 5-Methyltetrahydrofolate + L-Homocysteine <=> Tetrahydrofolate + L-Methionine (R00946, EC 2.1.1.13). Catalysed by 5-methyltetrahydrofolate--homocysteine methyltransferase: metH (DSM104329_04503).
Tetrahydrofolate <=> 5,10-Methylenetetrahydrofolate. [Protein]-S8-aminomethyldihydrolipoyllysine + Tetrahydrofolate <=> Dihydrolipoylprotein + 5,10-Methylenetetrahydrofolate + Ammonia (R04125, EC 2.1.2.10). Catalysed by glycine cleavage system T protein (aminomethyltransferase): gcvT_3 (DSM104329_02150), gcvT_5 (DSM104329_03636).
5,10-Methylenetetrahydrofolate => 5-Methyltetrahydrofolate. 5-Methyltetrahydrofolate + NAD+ <=> 5,10-Methylenetetrahydrofolate + NADH + H+ (R07168, EC 1.5.1.54). Catalysed by methylenetetrahydrofolate reductase (NADH): metF (DSM104329_00482), yitJ (DSM104329_03439).
5,10-Methenyltetrahydrofolate => Folinic acid. Folinic acid <=> 5,10-Methenyltetrahydrofolate + H2O (R02300, EC 2.1.2.10). Catalysed by glycine cleavage system T protein (aminomethyltransferase): gcvT_3, gcvT_5.
5,10-Methenyltetrahydrofolate => Tetrahydrofolate. 5'-Phosphoribosylglycinamide + 5,10-Methenyltetrahydrofolate + H2O <=> 5'-Phosphoribosyl-N-formylglycinamide + Tetrahydrofolate (R04326, EC 2.1.2.2). Catalysed by phosphoribosylglycinamide formyltransferase 1: purN (DSM104329_00373).
10-Formyltetrahydrofolate => Tetrahydrofolate. 10-Formyltetrahydrofolate + H2O <=> Formate + Tetrahydrofolate (R00944, EC 3.5.1.10). Catalysed by formyltetrahydrofolate deformylase: purU (DSM104329_05457).
10-Formyltetrahydrofolate => Tetrahydrofolate. L-Methionyl-tRNA + 10-Formyltetrahydrofolate <=> Tetrahydrofolate + N-Formylmethionyl-tRNA (R03940, EC 2.1.2.9). Catalysed by methionyl-tRNA formyltransferase: fmt (DSM104329_02200).
10-Formyltetrahydrofolate <=> Tetrahydrofolate. 10-Formyltetrahydrofolate + 5'-Phosphoribosylglycinamide <=> Tetrahydrofolate + 5'-Phosphoribosyl-N-formylglycinamide (R04325, EC 2.1.2.2). Catalysed by phosphoribosylglycinamide formyltransferase 1: purN.
10-Formyltetrahydrofolate <=> Tetrahydrofolate. 10-Formyltetrahydrofolate + 1-(5'-Phosphoribosyl)-5-amino-4-imidazolecarboxamide <=> Tetrahydrofolate + 1-(5'-Phosphoribosyl)-5-formamido-4-imidazolecarboxamide (R04560, EC 2.1.2.3). Catalysed by phosphoribosylaminoimidazolecarboxamide formyltransferase / IMP cyclohydrolase: purH (DSM104329_00378).

## Modules complete in this genome
C1-unit interconversion, prokaryotes (M00140)
Cysteine biosynthesis, homocysteine + serine => cysteine (M00338)
Glycine cleavage system (M00621)
